# Protein modification > phosphorylation > CK protein kinase superfamily > protein kinase (MLK)

Organism: Carpinus fangiana
Source: MapMan bin assignment (PLAZA 5.0)

Genes assigned to this bin (6):
- Cfa021542
- Cfa021549
- Cfa016440
- Cfa003657
- Cfa009625
- Cfa013382

Identifier: 18.4.4.2
Parent bin: Protein modification > phosphorylation > CK protein kinase superfamily
